Clusters of the STRING functional association network
Organism: Ophiocordyceps sp. camponotileonardi

Intra-Golgi traffic, and Snare region anchored in the vesicle membrane C-terminus: CP532_0869 (Uncharacterized protein); CP532_0411 (Uncharacterized protein); CP532_2152 (Golgi SNAP receptor complex member 1); CP532_3641 (t-SNARE coiled-coil homology domain-containing protein); CP532_3911 (Protein transport protein BOS1); CP532_5020 (Uncharacterized protein); CP532_6929 (TPR_REGION domain-containing protein); CP532_1729 (Uncharacterized protein); CP532_3591 (t-SNARE coiled-coil homology domain-containing protein); CP532_5504 (t-SNARE coiled-coil homology domain-containing protein); CP532_0325 (Uncharacterized protein)
Snare region anchored in the vesicle membrane C-terminus, and BET1, SNARE domain: CP532_0411 (Uncharacterized protein); CP532_2152 (Golgi SNAP receptor complex member 1); CP532_3641 (t-SNARE coiled-coil homology domain-containing protein); CP532_3911 (Protein transport protein BOS1); CP532_5504 (t-SNARE coiled-coil homology domain-containing protein)
Disinhibition of SNARE formation, and Myosin binding: CP532_4363 (t-SNARE coiled-coil homology domain-containing protein); CP532_5103 (t-SNARE coiled-coil homology domain-containing protein); CP532_4634 (Uncharacterized protein); CP532_6984 (WD_REPEATS_REGION domain-containing protein); CP532_2299 (t-SNARE coiled-coil homology domain-containing protein)
Retrograde transport at the Trans-Golgi-Network: CP532_4451 (RIC1 domain-containing protein); CP532_1240 (TMF_TATA_bd domain-containing protein); CP532_2684 (Uncharacterized protein); CP532_0220 (Uncharacterized protein); CP532_5215 (Conserved oligomeric Golgi complex subunit 6); CP532_1236 (Uncharacterized protein); CP532_1277 (V-SNARE coiled-coil homology domain-containing protein); CP532_1583 (Uncharacterized protein); CP532_6334 (Uncharacterized protein); CP532_3252 (Uncharacterized protein); CP532_3840 (Vps54 domain-containing protein); CP532_3969 (COG2 domain-containing protein); CP532_0021 (Uncharacterized protein); CP532_3245 (Uncharacterized protein); CP532_1141 (Uncharacterized protein); CP532_3773 (t-SNARE coiled-coil homology domain-containing protein); CP532_2300 (DUF1713 domain-containing protein); CP532_0695 (t-SNARE coiled-coil homology domain-containing protein)
Retrograde transport at the Trans-Golgi-Network: CP532_2684 (Uncharacterized protein); CP532_0220 (Uncharacterized protein); CP532_5215 (Conserved oligomeric Golgi complex subunit 6); CP532_1277 (V-SNARE coiled-coil homology domain-containing protein); CP532_6334 (Uncharacterized protein); CP532_3252 (Uncharacterized protein); CP532_3840 (Vps54 domain-containing protein); CP532_3969 (COG2 domain-containing protein); CP532_3245 (Uncharacterized protein); CP532_1141 (Uncharacterized protein); CP532_3773 (t-SNARE coiled-coil homology domain-containing protein); CP532_0695 (t-SNARE coiled-coil homology domain-containing protein)
GARP complex, and SNARE: CP532_2684 (Uncharacterized protein); CP532_1277 (V-SNARE coiled-coil homology domain-containing protein); CP532_3840 (Vps54 domain-containing protein); CP532_3245 (Uncharacterized protein); CP532_1141 (Uncharacterized protein); CP532_3773 (t-SNARE coiled-coil homology domain-containing protein); CP532_0695 (t-SNARE coiled-coil homology domain-containing protein)
Mixed, incl. The retinoid cycle in cones (daylight vision), and Response to farnesol: CP532_0036 (CRAL-TRIO domain-containing protein); CP532_0765 (Uncharacterized protein); CP532_1904 (Uncharacterized protein); CP532_6669 (Uncharacterized protein); CP532_2302 (Uncharacterized protein)
Golgi transport complex: CP532_0220 (Uncharacterized protein); CP532_5215 (Conserved oligomeric Golgi complex subunit 6); CP532_6334 (Uncharacterized protein); CP532_3252 (Uncharacterized protein); CP532_3969 (COG2 domain-containing protein)
Mixed, incl. GDP dissociation inhibitor, and Signal recognition particle receptor beta subunit: CP532_4451 (RIC1 domain-containing protein); CP532_1236 (Uncharacterized protein); CP532_1583 (Uncharacterized protein); CP532_0021 (Uncharacterized protein); CP532_2300 (DUF1713 domain-containing protein)
COPI-dependent Golgi-to-ER retrograde traffic: CP532_2731 (ER lumen protein-retaining receptor); CP532_3750 (Succinate dehydrogenase assembly factor 2, mitochondrial); CP532_6869 (SEC7 domain-containing protein); CP532_4943 (SEC7 domain-containing protein); CP532_0903 (Arf-GAP domain-containing protein); CP532_2052 (Coatomer subunit delta); CP532_3264 (SEC7 domain-containing protein); CP532_5081 (Coatomer subunit alpha); CP532_2394 (Uncharacterized protein); CP532_6696 (Coatomer subunit beta); CP532_2135 (Uncharacterized protein); CP532_2151 (GOLD domain-containing protein); CP532_5928 (Arf-GAP domain-containing protein); CP532_0802 (Uncharacterized protein); CP532_2492 (Uncharacterized protein); CP532_0704 (Uncharacterized protein); CP532_2821 (Coatomer subunit beta); CP532_4167 (Uncharacterized protein); CP532_6172 (Coatomer subunit gamma); CP532_5808 (GOLD domain-containing protein); CP532_1797 (Coatomer subunit epsilon)
COPI vesicle coat, and GOLD domain: CP532_3750 (Succinate dehydrogenase assembly factor 2, mitochondrial); CP532_6869 (SEC7 domain-containing protein); CP532_0903 (Arf-GAP domain-containing protein); CP532_2052 (Coatomer subunit delta); CP532_5081 (Coatomer subunit alpha); CP532_6696 (Coatomer subunit beta); CP532_2135 (Uncharacterized protein); CP532_2151 (GOLD domain-containing protein); CP532_5928 (Arf-GAP domain-containing protein); CP532_0802 (Uncharacterized protein); CP532_2492 (Uncharacterized protein); CP532_2821 (Coatomer subunit beta); CP532_6172 (Coatomer subunit gamma); CP532_5808 (GOLD domain-containing protein); CP532_1797 (Coatomer subunit epsilon)
COPI vesicle coat: CP532_2052 (Coatomer subunit delta); CP532_5081 (Coatomer subunit alpha); CP532_6696 (Coatomer subunit beta); CP532_2821 (Coatomer subunit beta); CP532_6172 (Coatomer subunit gamma); CP532_1797 (Coatomer subunit epsilon)
GOLD domain, and Vibrio cholerae infection: CP532_3750 (Succinate dehydrogenase assembly factor 2, mitochondrial); CP532_2151 (GOLD domain-containing protein); CP532_0802 (Uncharacterized protein); CP532_2492 (Uncharacterized protein); CP532_5808 (GOLD domain-containing protein)
Mixed, incl. RAB geranylgeranylation, and HOPS complex: CP532_6059 (Uncharacterized protein); CP532_0867 (Uncharacterized protein); CP532_0868 (Uncharacterized protein); CP532_3706 (Uncharacterized protein); CP532_2583 (Uncharacterized protein); CP532_4662 (CNH domain-containing protein); CP532_1208 (Rab-GAP TBC domain-containing protein); CP532_6079 (Probable vacuolar protein sorting-associated protein 16 homolog); CP532_6403 (Uncharacterized protein); CP532_3669 (Rab-GAP TBC domain-containing protein); CP532_5071 (Uncharacterized protein); CP532_4937 (Pep3_Vps18 domain-containing protein); CP532_3701 (Geranylgeranyl transferase type-2 subunit beta); CP532_2585 (Uncharacterized protein); CP532_4910 (Uncharacterized protein); CP532_4713 (MICOS complex subunit MIC60); CP532_1518 (Uncharacterized protein); CP532_0012 (Uncharacterized protein); CP532_3588 (Uncharacterized protein); CP532_3280 (Uncharacterized protein); CP532_2098 (Uncharacterized protein); CP532_2179 (E3 ubiquitin-protein ligase PEP5); CP532_2646 (Uncharacterized protein); CP532_1165 (Rab-GAP TBC domain-containing protein); CP532_5395 (Vps8 domain-containing protein); CP532_1712 (Rab-GAP TBC domain-containing protein); CP532_1055 (Uncharacterized protein); CP532_0319 (Rab-GAP TBC domain-containing protein); CP532_5576 (Uncharacterized protein); CP532_0501 (Rab proteins geranylgeranyltransferase); CP532_3440 (VPS9 domain-containing protein); CP532_0666 (CNH domain-containing protein); CP532_4137 (N-acetyltransferase domain-containing protein)
RAB geranylgeranylation, and Rab-GAP-TBC domain: CP532_6059 (Uncharacterized protein); CP532_0868 (Uncharacterized protein); CP532_3706 (Uncharacterized protein); CP532_2583 (Uncharacterized protein); CP532_1208 (Rab-GAP TBC domain-containing protein); CP532_6403 (Uncharacterized protein); CP532_3669 (Rab-GAP TBC domain-containing protein); CP532_3701 (Geranylgeranyl transferase type-2 subunit beta); CP532_2585 (Uncharacterized protein); CP532_4713 (MICOS complex subunit MIC60); CP532_0012 (Uncharacterized protein); CP532_3588 (Uncharacterized protein); CP532_2646 (Uncharacterized protein); CP532_1165 (Rab-GAP TBC domain-containing protein); CP532_1712 (Rab-GAP TBC domain-containing protein); CP532_1055 (Uncharacterized protein); CP532_0319 (Rab-GAP TBC domain-containing protein); CP532_0501 (Rab proteins geranylgeranyltransferase); CP532_3440 (VPS9 domain-containing protein)
RAB geranylgeranylation: CP532_6059 (Uncharacterized protein); CP532_0868 (Uncharacterized protein); CP532_3706 (Uncharacterized protein); CP532_2583 (Uncharacterized protein); CP532_3701 (Geranylgeranyl transferase type-2 subunit beta); CP532_2585 (Uncharacterized protein); CP532_4713 (MICOS complex subunit MIC60); CP532_2646 (Uncharacterized protein); CP532_1055 (Uncharacterized protein); CP532_0319 (Rab-GAP TBC domain-containing protein); CP532_0501 (Rab proteins geranylgeranyltransferase)
Rab-protein geranylgeranyltransferase complex, and Rab subfamily of small GTPases: CP532_3701 (Geranylgeranyl transferase type-2 subunit beta); CP532_2585 (Uncharacterized protein); CP532_4713 (MICOS complex subunit MIC60); CP532_1055 (Uncharacterized protein); CP532_0501 (Rab proteins geranylgeranyltransferase)
HOPS complex, and Endosomal vesicle fusion: CP532_0867 (Uncharacterized protein); CP532_4662 (CNH domain-containing protein); CP532_6079 (Probable vacuolar protein sorting-associated protein 16 homolog); CP532_5071 (Uncharacterized protein); CP532_4937 (Pep3_Vps18 domain-containing protein); CP532_4910 (Uncharacterized protein); CP532_1518 (Uncharacterized protein); CP532_3280 (Uncharacterized protein); CP532_2098 (Uncharacterized protein); CP532_2179 (E3 ubiquitin-protein ligase PEP5); CP532_5395 (Vps8 domain-containing protein); CP532_5576 (Uncharacterized protein); CP532_0666 (CNH domain-containing protein); CP532_4137 (N-acetyltransferase domain-containing protein)
HOPS complex: CP532_4662 (CNH domain-containing protein); CP532_6079 (Probable vacuolar protein sorting-associated protein 16 homolog); CP532_4937 (Pep3_Vps18 domain-containing protein); CP532_4910 (Uncharacterized protein); CP532_3280 (Uncharacterized protein); CP532_2179 (E3 ubiquitin-protein ligase PEP5)
Mixed, incl. Sec1 family, and Vacuole inheritance: CP532_0867 (Uncharacterized protein); CP532_5071 (Uncharacterized protein); CP532_1518 (Uncharacterized protein); CP532_5576 (Uncharacterized protein); CP532_4137 (N-acetyltransferase domain-containing protein)
TRAPP complex, and Cargo concentration in the ER: CP532_4391 (Trafficking protein particle complex subunit); CP532_0393 (Uncharacterized protein); CP532_4398 (L-type lectin-like domain-containing protein); CP532_3690 (Uncharacterized protein); CP532_1991 (Uncharacterized protein); CP532_0948 (Uncharacterized protein); CP532_5153 (Uncharacterized protein); CP532_6933 (WD_REPEATS_REGION domain-containing protein); CP532_1561 (Uncharacterized protein); CP532_4712 (Uncharacterized protein); CP532_4323 (DDHD domain-containing protein); CP532_0888 (Protein transport protein SEC23); CP532_2048 (Uncharacterized protein); CP532_4195 (Trafficking protein particle complex subunit); CP532_0971 (Uncharacterized protein); CP532_4716 (Uncharacterized protein); CP532_1487 (Uncharacterized protein); CP532_5147 (Uncharacterized protein); CP532_3940 (Uncharacterized protein); CP532_3501 (Uncharacterized protein); CP532_5245 (Uncharacterized protein); CP532_5656 (Uncharacterized protein); CP532_2981 (Uncharacterized protein); CP532_1724 (Uncharacterized protein); CP532_1327 (L-type lectin-like domain-containing protein); CP532_6385 (D-aminoacyl-tRNA deacylase); CP532_3843 (Uncharacterized protein); CP532_1355 (Uncharacterized protein); CP532_5681 (Rab-GAP TBC domain-containing protein); CP532_5289 (Uncharacterized protein); CP532_6237 (DDHD domain-containing protein); CP532_0357 (Protein transport protein sec16); CP532_5314 (Uncharacterized protein)
Cargo concentration in the ER, and DDHD domain: CP532_4398 (L-type lectin-like domain-containing protein); CP532_0948 (Uncharacterized protein); CP532_5153 (Uncharacterized protein); CP532_6933 (WD_REPEATS_REGION domain-containing protein); CP532_4323 (DDHD domain-containing protein); CP532_0888 (Protein transport protein SEC23); CP532_2048 (Uncharacterized protein); CP532_5147 (Uncharacterized protein); CP532_3501 (Uncharacterized protein); CP532_2981 (Uncharacterized protein); CP532_1327 (L-type lectin-like domain-containing protein); CP532_6385 (D-aminoacyl-tRNA deacylase); CP532_3843 (Uncharacterized protein); CP532_6237 (DDHD domain-containing protein); CP532_0357 (Protein transport protein sec16)
Cargo concentration in the ER, and DDHD domain: CP532_0948 (Uncharacterized protein); CP532_5153 (Uncharacterized protein); CP532_6933 (WD_REPEATS_REGION domain-containing protein); CP532_4323 (DDHD domain-containing protein); CP532_0888 (Protein transport protein SEC23); CP532_2048 (Uncharacterized protein); CP532_5147 (Uncharacterized protein); CP532_3501 (Uncharacterized protein); CP532_6237 (DDHD domain-containing protein); CP532_0357 (Protein transport protein sec16)
Gelsolin repeat, and Sec23-binding domain of Sec16: CP532_0948 (Uncharacterized protein); CP532_6933 (WD_REPEATS_REGION domain-containing protein); CP532_0888 (Protein transport protein SEC23); CP532_2048 (Uncharacterized protein); CP532_0357 (Protein transport protein sec16)
TRAPP complex: CP532_4391 (Trafficking protein particle complex subunit); CP532_0393 (Uncharacterized protein); CP532_3690 (Uncharacterized protein); CP532_1561 (Uncharacterized protein); CP532_4195 (Trafficking protein particle complex subunit); CP532_0971 (Uncharacterized protein); CP532_3940 (Uncharacterized protein); CP532_5245 (Uncharacterized protein); CP532_5656 (Uncharacterized protein); CP532_1355 (Uncharacterized protein); CP532_5289 (Uncharacterized protein)
TRAPPIII protein complex: CP532_4391 (Trafficking protein particle complex subunit); CP532_1561 (Uncharacterized protein); CP532_4195 (Trafficking protein particle complex subunit); CP532_0971 (Uncharacterized protein); CP532_3940 (Uncharacterized protein); CP532_5245 (Uncharacterized protein)
Mixed, incl. Domain of unknown function DUF2235, and Toxin metabolic process: CP532_4821 (Uncharacterized protein); CP532_0478 (Uncharacterized protein); CP532_1520 (DUF2235 domain-containing protein); CP532_3369 (HET domain-containing protein); CP532_2694 (Uncharacterized protein); CP532_3606 (Uncharacterized protein); CP532_4183 (Uncharacterized protein); CP532_0648 (Uncharacterized protein); CP532_4182 (Uncharacterized protein); CP532_6704 (DUF2235 domain-containing protein); CP532_5475 (Uncharacterized protein); CP532_3986 (PH_9 domain-containing protein)
Exocyst, and Detection of abiotic stimulus: CP532_0870 (Exo84_C domain-containing protein); CP532_3661 (Uncharacterized protein); CP532_1809 (Exocyst complex component SEC5); CP532_3182 (HIT-type domain-containing protein); CP532_4544 (Uncharacterized protein); CP532_2184 (Uncharacterized protein); CP532_6534 (Uncharacterized protein); CP532_3308 (Uncharacterized protein); CP532_0897 (Exocyst complex protein EXO70); CP532_1906 (F-box domain-containing protein); CP532_3789 (Sec8_exocyst domain-containing protein); CP532_2544 (Uncharacterized protein); CP532_1601 (Exocyst complex component SEC15); CP532_2986 (Sec3-PIP2_bind domain-containing protein); CP532_3407 (Uncharacterized protein); CP532_5480 (Sec2p domain-containing protein)
Exocyst: CP532_0870 (Exo84_C domain-containing protein); CP532_3661 (Uncharacterized protein); CP532_1809 (Exocyst complex component SEC5); CP532_3182 (HIT-type domain-containing protein); CP532_0897 (Exocyst complex protein EXO70); CP532_1906 (F-box domain-containing protein); CP532_3789 (Sec8_exocyst domain-containing protein); CP532_1601 (Exocyst complex component SEC15); CP532_2986 (Sec3-PIP2_bind domain-containing protein); CP532_3407 (Uncharacterized protein); CP532_5480 (Sec2p domain-containing protein)
Exocyst: CP532_0870 (Exo84_C domain-containing protein); CP532_1809 (Exocyst complex component SEC5); CP532_3182 (HIT-type domain-containing protein); CP532_0897 (Exocyst complex protein EXO70); CP532_3789 (Sec8_exocyst domain-containing protein); CP532_1601 (Exocyst complex component SEC15)
Mycotoxin biosynthesis protein UstYa-like, and Domain of unknown function DUF2235: CP532_3606 (Uncharacterized protein); CP532_4183 (Uncharacterized protein); CP532_0648 (Uncharacterized protein); CP532_4182 (Uncharacterized protein); CP532_6704 (DUF2235 domain-containing protein)
Detection of abiotic stimulus, and NFACT, RNA-binding domain: CP532_4544 (Uncharacterized protein); CP532_2184 (Uncharacterized protein); CP532_6534 (Uncharacterized protein); CP532_3308 (Uncharacterized protein); CP532_2544 (Uncharacterized protein)
Mixed, incl. Clathrin binding, and Dynamin: CP532_3177 (Uncharacterized protein); CP532_4355 (Protein kinase domain-containing protein); CP532_3572 (Uncharacterized protein); CP532_4929 (GED domain-containing protein); CP532_0136 (AP complex subunit sigma); CP532_7057 (Rab-GAP TBC domain-containing protein); CP532_6879 (Sortilin); CP532_3688 (MHD domain-containing protein); CP532_3073 (Uncharacterized protein); CP532_3140 (Uncharacterized protein); CP532_3883 (BAR domain-containing protein); CP532_4523 (MHD domain-containing protein); CP532_6402 (CFEM domain-containing protein); CP532_2759 (DUF1681 domain-containing protein); CP532_0807 (ENTH domain-containing protein); CP532_0039 (MHD domain-containing protein); CP532_5906 (Vacuolar protein sorting-associated protein 17); CP532_2758 (AP complex subunit sigma); CP532_2338 (PX domain-containing protein); CP532_3536 (Uncharacterized protein); CP532_6352 (Mitochondrial fission 1 protein); CP532_1407 (BHLH domain-containing protein); CP532_1164 (Uncharacterized protein); CP532_3224 (AP complex subunit beta); CP532_3513 (Uncharacterized protein); CP532_2538 (Vacuolar protein sorting-associated protein 29); CP532_4871 (Uncharacterized protein); CP532_5692 (Peptidase_M48 domain-containing protein); CP532_5661 (Uncharacterized protein); CP532_1692 (AP-2 complex subunit alpha); CP532_1896 (AP-3 complex subunit delta); CP532_5987 (Uncharacterized protein); CP532_5934 (ENTH domain-containing protein); CP532_7008 (RING-type domain-containing protein); CP532_4897 (GH16 domain-containing protein); CP532_2717 (Adaptin_N domain-containing protein); CP532_1411 (ENTH domain-containing protein); CP532_0180 (Elp3 domain-containing protein); CP532_4095 (Uncharacterized protein); CP532_4100 (AP complex subunit beta); CP532_5513 (CFEM domain-containing protein); CP532_0795 (PX domain-containing protein); CP532_0701 (Uncharacterized protein); CP532_6822 (GH16 domain-containing protein); CP532_6826 (PX domain-containing protein); CP532_0307 (UBA domain-containing protein); CP532_6571 (GED domain-containing protein); CP532_5279 (Uncharacterized protein); CP532_4220 (Uncharacterized protein); CP532_1361 (EH domain-containing protein); CP532_2801 (Vacuolar protein sorting-associated protein 35); CP532_0595 (PX domain-containing protein); CP532_0175 (MHD domain-containing protein); CP532_4103 (Rad60-SLD_2 domain-containing protein); CP532_4066 (Clathrin heavy chain); CP532_0709 (Clathrin light chain); CP532_3822 (PX domain-containing protein); CP532_0642 (Uncharacterized protein); CP532_6165 (CFEM domain-containing protein); CP532_5487 (PX domain-containing protein)
Mixed, incl. Clathrin binding, and Dynamin: CP532_3177 (Uncharacterized protein); CP532_4355 (Protein kinase domain-containing protein); CP532_3572 (Uncharacterized protein); CP532_0136 (AP complex subunit sigma); CP532_3688 (MHD domain-containing protein); CP532_3140 (Uncharacterized protein); CP532_3883 (BAR domain-containing protein); CP532_4523 (MHD domain-containing protein); CP532_6402 (CFEM domain-containing protein); CP532_2759 (DUF1681 domain-containing protein); CP532_0807 (ENTH domain-containing protein); CP532_0039 (MHD domain-containing protein); CP532_2758 (AP complex subunit sigma); CP532_3536 (Uncharacterized protein); CP532_6352 (Mitochondrial fission 1 protein); CP532_1407 (BHLH domain-containing protein); CP532_1164 (Uncharacterized protein); CP532_3224 (AP complex subunit beta); CP532_3513 (Uncharacterized protein); CP532_4871 (Uncharacterized protein); CP532_5692 (Peptidase_M48 domain-containing protein); CP532_5661 (Uncharacterized protein); CP532_1692 (AP-2 complex subunit alpha); CP532_1896 (AP-3 complex subunit delta); CP532_5987 (Uncharacterized protein); CP532_5934 (ENTH domain-containing protein); CP532_7008 (RING-type domain-containing protein); CP532_2717 (Adaptin_N domain-containing protein); CP532_1411 (ENTH domain-containing protein); CP532_0180 (Elp3 domain-containing protein); CP532_4095 (Uncharacterized protein); CP532_4100 (AP complex subunit beta); CP532_5513 (CFEM domain-containing protein); CP532_0701 (Uncharacterized protein); CP532_0307 (UBA domain-containing protein); CP532_6571 (GED domain-containing protein); CP532_4220 (Uncharacterized protein); CP532_1361 (EH domain-containing protein); CP532_0595 (PX domain-containing protein); CP532_0175 (MHD domain-containing protein); CP532_4103 (Rad60-SLD_2 domain-containing protein); CP532_4066 (Clathrin heavy chain); CP532_0709 (Clathrin light chain); CP532_0642 (Uncharacterized protein); CP532_6165 (CFEM domain-containing protein)
Mixed, incl. Clathrin binding, and EH domain: CP532_3177 (Uncharacterized protein); CP532_4355 (Protein kinase domain-containing protein); CP532_3572 (Uncharacterized protein); CP532_0136 (AP complex subunit sigma); CP532_3688 (MHD domain-containing protein); CP532_3140 (Uncharacterized protein); CP532_3883 (BAR domain-containing protein); CP532_4523 (MHD domain-containing protein); CP532_6402 (CFEM domain-containing protein); CP532_2759 (DUF1681 domain-containing protein); CP532_0807 (ENTH domain-containing protein); CP532_0039 (MHD domain-containing protein); CP532_2758 (AP complex subunit sigma); CP532_3536 (Uncharacterized protein); CP532_3224 (AP complex subunit beta); CP532_5661 (Uncharacterized protein); CP532_1692 (AP-2 complex subunit alpha); CP532_1896 (AP-3 complex subunit delta); CP532_5987 (Uncharacterized protein); CP532_5934 (ENTH domain-containing protein); CP532_2717 (Adaptin_N domain-containing protein); CP532_4095 (Uncharacterized protein); CP532_4100 (AP complex subunit beta); CP532_5513 (CFEM domain-containing protein); CP532_0701 (Uncharacterized protein); CP532_0307 (UBA domain-containing protein); CP532_4220 (Uncharacterized protein); CP532_1361 (EH domain-containing protein); CP532_0175 (MHD domain-containing protein); CP532_4103 (Rad60-SLD_2 domain-containing protein); CP532_4066 (Clathrin heavy chain); CP532_0709 (Clathrin light chain); CP532_0642 (Uncharacterized protein); CP532_6165 (CFEM domain-containing protein)
Clathrin binding, and EH domain: CP532_4355 (Protein kinase domain-containing protein); CP532_3572 (Uncharacterized protein); CP532_3140 (Uncharacterized protein); CP532_3883 (BAR domain-containing protein); CP532_4523 (MHD domain-containing protein); CP532_2759 (DUF1681 domain-containing protein); CP532_0807 (ENTH domain-containing protein); CP532_2758 (AP complex subunit sigma); CP532_3224 (AP complex subunit beta); CP532_1692 (AP-2 complex subunit alpha); CP532_5987 (Uncharacterized protein); CP532_5934 (ENTH domain-containing protein); CP532_4095 (Uncharacterized protein); CP532_4100 (AP complex subunit beta); CP532_4220 (Uncharacterized protein); CP532_1361 (EH domain-containing protein); CP532_4066 (Clathrin heavy chain); CP532_0709 (Clathrin light chain); CP532_0642 (Uncharacterized protein)
Clathrin binding, and Eps15 homology domain: CP532_4355 (Protein kinase domain-containing protein); CP532_4523 (MHD domain-containing protein); CP532_2759 (DUF1681 domain-containing protein); CP532_0807 (ENTH domain-containing protein); CP532_2758 (AP complex subunit sigma); CP532_3224 (AP complex subunit beta); CP532_1692 (AP-2 complex subunit alpha); CP532_5934 (ENTH domain-containing protein); CP532_4095 (Uncharacterized protein); CP532_4100 (AP complex subunit beta); CP532_4220 (Uncharacterized protein); CP532_4066 (Clathrin heavy chain); CP532_0709 (Clathrin light chain); CP532_0642 (Uncharacterized protein)
